Alanine and Aspartate Metabolism in Marivita geojedonensis DPG 138
Subsystem of EMBL GEMs Marivita geojedonensis DPG 138, a genome-scale metabolic model of Marivita geojedonensis DPG 138. It holds 6 reactions and 11 genes.
The model file names no subsystems; reactions are grouped by the subsystem or pathway that their identifiers have in BiGG, VMH, KEGG or MetaCyc, so a group may be only a fragment of its pathway.

- L-Alanine <-> D-Alanine in the cytosol. Alanine racemase (EC 5.1.1.1), encoded by WP_085637265.1.
- D-Alanine + FAD + H2O -> FADH2 + Ammonium + Pyruvate in the cytosol. D-Amino acid dehydrogenase (EC 1.4.99.1), encoded by WP_085635322.1 or WP_085639761.1.
- 2-Oxoglutarate + L-Alanine <-> L-Glutamate + Pyruvate in the cytosol. L-alanine transaminase (EC 2.6.1.2), encoded by WP_085640615.1.
- 2-Oxoglutarate + L-Aspartate <-> L-Glutamate + Oxaloacetate in the cytosol. Aspartate transaminase (EC 2.6.1.1), encoded by WP_085635030.1 or WP_085635861.1 or WP_085635930.1 or WP_085639303.1 or WP_085639617.1.
- L-Alanine + Oxaloacetate <-> L-Aspartate + Pyruvate in the cytosol. E L-alanine-alpha-keto acid aminotransferase (EC 2.6.1.12), encoded by WP_085636398.1.
- L-Aspartate + ATP + L-Glutamine + H2O -> AMP + L-Asparagine + L-Glutamate + H+ + Diphosphate in the cytosol. Asparagine synthase (glutamine-hydrolysing) (EC 6.3.5.4), encoded by WP_085635207.1.